# Butanoate metabolism - Mariprofundus ferrinatatus
KEGG pathway mfn00650
Organism: Mariprofundus ferrinatatus (Prokaryotes > Bacteria > other Pseudomonadota > Mariprofundus)
Derived from the reference map by orthology, which does not show that the pathway is active here.
Class: Metabolism > Carbohydrate metabolism

[Reactions]
* Succinate <=> Fumarate. Quinone + Succinate <=> Hydroquinone + Fumarate (R02164, EC 1.3.5.1). Catalysed by succinate dehydrogenase flavoprotein subunit: Ga0123462_1370; succinate dehydrogenase iron-sulfur subunit: Ga0123462_1369; succinate dehydrogenase cytochrome b subunit: Ga0123462_1372.
* Crotonoyl-CoA <=> (S)-3-Hydroxybutanoyl-CoA. (S)-3-Hydroxybutanoyl-CoA <=> Crotonoyl-CoA + H2O (R03026, EC 4.2.1.17). Catalysed by 3-hydroxyacyl-CoA dehydrogenase / enoyl-CoA hydratase / 3-hydroxybutyryl-CoA epimerase: Ga0123462_0669.
* (S)-3-Hydroxybutanoyl-CoA <=> Acetoacetyl-CoA. (S)-3-Hydroxybutanoyl-CoA + NAD+ <=> Acetoacetyl-CoA + NADH + H+ (R01975, EC 1.1.1.35). Catalysed by 3-hydroxyacyl-CoA dehydrogenase / enoyl-CoA hydratase / 3-hydroxybutyryl-CoA epimerase: Ga0123462_0669.
* (S)-3-Hydroxybutanoyl-CoA <=> (R)-3-Hydroxybutanoyl-CoA (R03276, EC 5.1.2.3). Catalysed by 3-hydroxyacyl-CoA dehydrogenase / enoyl-CoA hydratase / 3-hydroxybutyryl-CoA epimerase: Ga0123462_0669.
* Glutaconyl-1-CoA => Crotonoyl-CoA. Glutaconyl-1-CoA <=> Crotonoyl-CoA + CO2 (R03028, EC 1.3.8.6, 7.2.4.5). Catalysed by carboxybiotin decarboxylase: Ga0123462_0884.

[Compounds on the reference map, across all species]
Pyruvate; Acetyl-CoA; L-Glutamate; 2-Oxoglutarate; Succinate; Succinyl-CoA; Fumarate; Methanol; Butanoyl-CoA; Acetoacetate; Acetone; Succinate semialdehyde; Butanoic acid; Acetoacetyl-CoA; 4-Aminobutanoate; (S)-3-Hydroxy-3-methylglutaryl-CoA; (R)-Malate; Diacetyl; (R)-Acetoin; Crotonoyl-CoA; 4-Hydroxybutanoic acid; (R)-3-Hydroxybutanoate; (S)-3-Hydroxybutanoyl-CoA; Maleic acid; Butanal; (S)-Acetoin; Propan-2-ol; Vinylacetyl-CoA; Glutaconyl-1-CoA; Butanoylphosphate; 2-Hydroxyglutarate; (R,R)-Butane-2,3-diol; (S,S)-Butane-2,3-diol; 2-Hydroxyglutaryl-CoA; (R)-3-Hydroxybutanoyl-CoA; (R)-3-((R)-3-Hydroxybutanoyloxy)butanoate; (S)-2-Acetolactate; 1-Butanol; Poly-beta-hydroxybutyrate; 3-Butynoate; 3-Butyn-1-al; 3-Butyn-1-ol; 4-Hydroxybutyryl-CoA; Methyl acetate; meso-2,3-Butanediol; Propane; Butane

[Related pathways]
* Glycolysis / Gluconeogenesis; Citrate cycle (TCA cycle); Alanine, aspartate and glutamate metabolism; Arginine and proline metabolism; Pyruvate metabolism; Vitamin B6 metabolism
